L-cysteine biosynthesis in Agromyces ramosus

Class: Amino-acid biosynthesis. Proteins placed by automatic annotation (unreviewed entries).

Sub-pathway: L-cysteine from L-homocysteine and L-serine
Step 1 of 2: cystathionine beta-synthase (EC 4.2.1.22). Genes: EV187_0877 (A0A4Q7MLT8)
  L-homocysteine + L-serine = L,L-cystathionine + H2O [RHEA:10112]
